# Lysine degradation - Pseudopodoces humilis (Tibetan ground-tit)
KEGG pathway phi00310
Organism: Pseudopodoces humilis (Tibetan ground-tit) (Eukaryotes > Animals > Birds > Passeriformes)
Derived from the reference map by orthology, which does not show that the pathway is active here.
Class: Metabolism > Amino acid metabolism

Lysine degradation, lysine => saccharopine => acetoacetyl-CoA (module M00032, complete in this genome):
(1) L-Lysine => N6-(L-1,3-Dicarboxypropyl)-L-lysine. N6-(L-1,3-Dicarboxypropyl)-L-lysine + NADP+ + H2O <=> L-Lysine + 2-Oxoglutarate + NADPH + H+ (R00716, EC 1.5.1.8). Catalysed by alpha-aminoadipic semialdehyde synthase: AASS (102112915).
(2) N6-(L-1,3-Dicarboxypropyl)-L-lysine <=> L-2-Aminoadipate 6-semialdehyde. N6-(L-1,3-Dicarboxypropyl)-L-lysine + NAD+ + H2O <=> L-Glutamate + L-2-Aminoadipate 6-semialdehyde + NADH + H+ (R02313, EC 1.5.1.9). Catalysed by alpha-aminoadipic semialdehyde synthase: AASS.
(3) L-2-Aminoadipate 6-semialdehyde => L-2-Aminoadipate. L-2-Aminoadipate 6-semialdehyde + NAD+ + H2O <=> L-2-Aminoadipate + NADH + H+ (R03102, EC 1.2.1.31). Catalysed by aldehyde dehydrogenase family 7 member A1: ALDH7A1 (102106824). Alternatively: L-2-Aminoadipate 6-semialdehyde + NADP+ + H2O <=> L-2-Aminoadipate + NADPH + H+ (R03103, EC 1.2.1.31). Catalysed by aldehyde dehydrogenase family 7 member A1: ALDH7A1.
(4) L-2-Aminoadipate <=> 2-Oxoadipate. L-2-Aminoadipate + 2-Oxoglutarate <=> 2-Oxoadipate + L-Glutamate (R01939, EC 2.6.1.39). Catalysed by kynurenine/2-aminoadipate aminotransferase: AADAT (102114032).
(5) 2-Oxoadipate + Enzyme N6-(lipoyl)lysine => [Dihydrolipoyllysine-residue succinyltransferase] S-glutaryldihydrolipoyllysine. 2-Oxoadipate + Enzyme N6-(lipoyl)lysine <=> [Dihydrolipoyllysine-residue succinyltransferase] S-glutaryldihydrolipoyllysine + CO2 (R01940, EC 1.2.4.-). Catalysed by 2-oxoadipate dehydrogenase E1 component: DHTKD1 (102106815). Alternatively: 2-Oxoadipate + Thiamin diphosphate <=> 4-Carboxy-1-hydroxybutyryl-ThPP + CO2 (R13166, EC 1.2.4.-). Catalysed by 2-oxoadipate dehydrogenase E1 component: DHTKD1. Then: 4-Carboxy-1-hydroxybutyryl-ThPP + Enzyme N6-(lipoyl)lysine <=> [Dihydrolipoyllysine-residue succinyltransferase] S-glutaryldihydrolipoyllysine + Thiamin diphosphate (R13167, EC 1.2.4.-). Catalysed by 2-oxoadipate dehydrogenase E1 component: DHTKD1.
(6) [Dihydrolipoyllysine-residue succinyltransferase] S-glutaryldihydrolipoyllysine => Glutaryl-CoA. Glutaryl-CoA + Enzyme N6-(dihydrolipoyl)lysine <=> CoA + [Dihydrolipoyllysine-residue succinyltransferase] S-glutaryldihydrolipoyllysine (R02571, EC 2.3.1.61). Catalysed by 2-oxoglutarate dehydrogenase E2 component (dihydrolipoamide succinyltransferase): DLST (102104265).
  Alternative to steps 5-6: 2-Oxoadipate => Glutaryl-CoA. 2-Oxoadipate + CoA + NAD+ <=> Glutaryl-CoA + CO2 + NADH + H+ (R01933, EC 1.2.1.-). Catalysed by dihydrolipoyl dehydrogenase: DLD (102104629); 2-oxoglutarate dehydrogenase E2 component (dihydrolipoamide succinyltransferase): DLST; 2-oxoadipate dehydrogenase E1 component: DHTKD1.
(7) New starting compound: Enzyme N6-(dihydrolipoyl)lysine => Enzyme N6-(lipoyl)lysine. Enzyme N6-(dihydrolipoyl)lysine + NAD+ <=> Enzyme N6-(lipoyl)lysine + NADH + H+ (R07618, EC 1.8.1.4). Catalysed by dihydrolipoyl dehydrogenase: DLD.
(8) From the product of step 6: Glutaryl-CoA => Crotonoyl-CoA. Glutaryl-CoA + Electron-transferring flavoprotein <=> Crotonoyl-CoA + Reduced electron-transferring flavoprotein + CO2 (R02488, EC 1.3.8.6). Catalysed by glutaryl-CoA dehydrogenase: GCDH (102108552).
(9) Crotonoyl-CoA => (S)-3-Hydroxybutanoyl-CoA. (S)-3-Hydroxybutanoyl-CoA <=> Crotonoyl-CoA + H2O (R03026, EC 4.2.1.17). Catalysed by enoyl-CoA hydratase: ECHS1 (102107261); enoyl-CoA hydratase / 3-hydroxyacyl-CoA dehydrogenase / 3,2-trans-enoyl-CoA isomerase: EHHADH (102112202); enoyl-CoA hydratase / long-chain 3-hydroxyacyl-CoA dehydrogenase: HADHA (102103703).
(10) (S)-3-Hydroxybutanoyl-CoA <=> Acetoacetyl-CoA. (S)-3-Hydroxybutanoyl-CoA + NAD+ <=> Acetoacetyl-CoA + NADH + H+ (R01975, EC 1.1.1.35). Catalysed by 3-hydroxyacyl-CoA dehydrogenase: HADH (102109282); enoyl-CoA hydratase / 3-hydroxyacyl-CoA dehydrogenase / 3,2-trans-enoyl-CoA isomerase: EHHADH.

Further reactions:
  Acetoacetyl-CoA => Acetyl-CoA. 2 Acetyl-CoA <=> CoA + Acetoacetyl-CoA (R00238, EC 2.3.1.9). Catalysed by acetyl-CoA C-acetyltransferase: ACAT1 (102099192), ACAT2 (102105412).
  L-Pipecolate => (S)-2,3,4,5-Tetrahydropyridine-2-carboxylate. L-Pipecolate + Oxygen <=> (S)-2,3,4,5-Tetrahydropyridine-2-carboxylate + Hydrogen peroxide (R02204, EC 1.5.3.7). Catalysed by sarcosine oxidase / L-pipecolate oxidase: PIPOX (102110520).
  Protein lysine => Procollagen 5-hydroxy-L-lysine. Protein lysine + 2-Oxoglutarate + Oxygen <=> Procollagen 5-hydroxy-L-lysine + Succinate + CO2 (R03376, EC 1.14.11.4). Catalysed by procollagen-lysine,2-oxoglutarate 5-dioxygenase 1: PLOD1 (102110217); procollagen-lysine,2-oxoglutarate 5-dioxygenase 2: PLOD2 (102103019).
  Procollagen 5-hydroxy-L-lysine => 5-(D-Galactosyloxy)-L-lysine-procollagen. UDP-alpha-D-galactose + Procollagen 5-hydroxy-L-lysine <=> UDP + 5-(D-Galactosyloxy)-L-lysine-procollagen (R03380, EC 2.4.1.50). Catalysed by collagen beta-1,O-galactosyltransferase: COLGALT2 (102106145), 102111969.
  L-Hydroxylysine => 5-Phosphooxy-L-lysine. GTP + L-Hydroxylysine <=> GDP + 5-Phosphooxy-L-lysine (R03378, EC 2.7.1.81). Catalysed by hydroxylysine kinase: HYKK (102101087).
  5-Phosphooxy-L-lysine => L-2-Aminoadipate 6-semialdehyde. 5-Phosphooxy-L-lysine + H2O <=> L-2-Aminoadipate 6-semialdehyde + Ammonia + Orthophosphate (R10270, EC 4.2.3.134). Catalysed by 5-phosphonooxy-L-lysine phospho-lyase: PHYKPL (102111638).
  Protein lysine => Protein N6-methyl-L-lysine. Protein lysine + S-Adenosyl-L-methionine <=> Protein N6-methyl-L-lysine + S-Adenosyl-L-homocysteine (R03875, EC 2.1.1.354, 2.1.1.355, 2.1.1.356, 2.1.1.357, 2.1.1.359, 2.1.1.360, 2.1.1.361, 2.1.1.364, 2.1.1.367, 2.1.1.370, 2.1.1.371, 2.1.1.60). Catalysed by [histone H3]-lysine9 N-methyltransferase (ecotropic virus integration site 1 protein): MECOM (102104707); [histone H3]-lysine4 N-trimethyltransferase ASH1L: ASH1L (102113028); [histone H3]-lysine4 N-trimethyltransferase MLL1: KMT2A (102103515); [histone H3]-lysine4 N-trimethyltransferase MLL2: KMT2D (102100454); [histone H3]-lysine4 N-trimethyltransferase MLL3: KMT2C (102099277); [histone H3]-lysine4 N-trimethyltransferase MLL5: KMT2E (102108338); [histone H3]-lysine9 N-trimethyltransferase SUV39H: SUV39H2 (102114300), SUV39H1 (102110616); [histone H3]-lysine9 N-trimethyltransferase EHMT: EHMT1 (102099526); [histone H3]-lysine4 N-trimethyltransferase SETD1: SETD1B (102114734); [histone H3]-lysine36 N-trimethyltransferase: SETD2 (102106397); [histone H3]-lysine4 N-dimethyltransferase / [histone H3]-lysine27 N-dimethyltransferase: NSD3 (102104727); [histone H3]-lysine4/36 N-trimethyltransferase SMYD: SMYD1 (102102416), SMYD2 (102101401), SMYD3 (102107307); [histone H3]-lysine79 N-trimethyltransferase: DOT1L (102108358); [histone H4]-lysine20 N-methyltransferase SETD8: KMT5A (102109183); [histone H3]-lysine27 N-trimethyltransferase EZH2: EZH2 (102099930); [histone H3]-lysine4 N-methyltransferase: SETD7 (102106186); [histone H3]-lysine9 N-trimethyltransferase PRDM2: PRDM2 (102111894); [histone H3]-lysine36 N-dimethyltransferase SETMAR: 102105181; [histone H3]-lysine36 N-dimethyltransferase NSD1: NSD1 (102101098); [histone H3]-lysine27 N-trimethyltransferase EZH1: EZH1 (102103576); [histone H3]-lysine9 N-trimethyltransferase SETDB2: SETDB2 (102104074); calmodulin-lysine N-methyltransferase: CAMKMT (102109831); [histone H4]-lysine20 N-methyltransferase PRDM6: PRDM6 (102107973); [histone H3]-lysine9 N-methyltransferase: PRDM16 (102102577).
  Protein N6-methyl-L-lysine => Protein N6,N6-dimethyl-L-lysine. S-Adenosyl-L-methionine + Protein N6-methyl-L-lysine <=> S-Adenosyl-L-homocysteine + Protein N6,N6-dimethyl-L-lysine (R04866, EC 2.1.1.354, 2.1.1.355, 2.1.1.356, 2.1.1.357, 2.1.1.359, 2.1.1.360, 2.1.1.362, 2.1.1.370, 2.1.1.371, 2.1.1.60). Catalysed by [histone H3]-lysine4 N-trimethyltransferase ASH1L: ASH1L; [histone H3]-lysine4 N-trimethyltransferase MLL1: KMT2A; [histone H3]-lysine4 N-trimethyltransferase MLL2: KMT2D; [histone H3]-lysine4 N-trimethyltransferase MLL3: KMT2C; [histone H3]-lysine4 N-trimethyltransferase MLL5: KMT2E; [histone H3]-lysine9 N-trimethyltransferase SUV39H: SUV39H2, SUV39H1; [histone H3]-lysine9 N-trimethyltransferase EHMT: EHMT1; [histone H3]-lysine4 N-trimethyltransferase SETD1: SETD1B; [histone H3]-lysine36 N-trimethyltransferase: SETD2; [histone H3]-lysine4 N-dimethyltransferase / [histone H3]-lysine27 N-dimethyltransferase: NSD3; [histone H3]-lysine4/36 N-trimethyltransferase SMYD: SMYD1, SMYD2, SMYD3; [histone H3]-lysine79 N-trimethyltransferase: DOT1L; [histone H4]-N-methyl-L-lysine20 N-methyltransferase: KMT5B (102102011), KMT5C (102106962); [histone H3]-lysine27 N-trimethyltransferase EZH2: EZH2; [histone H3]-lysine9 N-trimethyltransferase PRDM2: PRDM2; [histone H3]-lysine36 N-dimethyltransferase SETMAR: 102105181; [histone H3]-lysine36 N-dimethyltransferase NSD1: NSD1; [histone H3]-lysine27 N-trimethyltransferase EZH1: EZH1; [histone H3]-lysine9 N-trimethyltransferase SETDB2: SETDB2; calmodulin-lysine N-methyltransferase: CAMKMT.
  Protein N6,N6-dimethyl-L-lysine => Protein N6,N6,N6-trimethyl-L-lysine. S-Adenosyl-L-methionine + Protein N6,N6-dimethyl-L-lysine <=> S-Adenosyl-L-homocysteine + Protein N6,N6,N6-trimethyl-L-lysine (R04867, EC 2.1.1.354, 2.1.1.355, 2.1.1.356, 2.1.1.359, 2.1.1.360, 2.1.1.366, 2.1.1.60). Catalysed by [histone H3]-lysine4 N-trimethyltransferase ASH1L: ASH1L; [histone H3]-lysine4 N-trimethyltransferase MLL1: KMT2A; [histone H3]-lysine4 N-trimethyltransferase MLL2: KMT2D; [histone H3]-lysine4 N-trimethyltransferase MLL3: KMT2C; [histone H3]-lysine4 N-trimethyltransferase MLL5: KMT2E; [histone H3]-lysine9 N-trimethyltransferase SUV39H: SUV39H2, SUV39H1; [histone H3]-lysine9 N-trimethyltransferase EHMT: EHMT1; [histone H3]-N6,N6-dimethyl-lysine9 N-methyltransferase: SETDB1 (102101563); [histone H3]-lysine4 N-trimethyltransferase SETD1: SETD1B; [histone H3]-lysine36 N-trimethyltransferase: SETD2; [histone H3]-lysine4 N-dimethyltransferase / [histone H3]-lysine27 N-dimethyltransferase: NSD3; [histone H3]-lysine4/36 N-trimethyltransferase SMYD: SMYD1, SMYD2, SMYD3; [histone H3]-lysine79 N-trimethyltransferase: DOT1L; [histone H3]-lysine27 N-trimethyltransferase EZH2: EZH2; [histone H3]-lysine9 N-trimethyltransferase PRDM2: PRDM2; [histone H3]-lysine36 N-dimethyltransferase NSD1: NSD1; [histone H3]-lysine27 N-trimethyltransferase EZH1: EZH1; [histone H3]-lysine9 N-trimethyltransferase SETDB2: SETDB2; calmodulin-lysine N-methyltransferase: CAMKMT.
  N6,N6,N6-Trimethyl-L-lysine => (3S)-3-Hydroxy-N6,N6,N6-trimethyl-L-lysine. N6,N6,N6-Trimethyl-L-lysine + 2-Oxoglutarate + Oxygen <=> (3S)-3-Hydroxy-N6,N6,N6-trimethyl-L-lysine + Succinate + CO2 (R03451, EC 1.14.11.8). Catalysed by trimethyllysine dioxygenase: TMLHE (102099827).
  4-Trimethylammoniobutanal => 4-Trimethylammoniobutanoate. 4-Trimethylammoniobutanal + NAD+ + H2O <=> 4-Trimethylammoniobutanoate + NADH + H+ (R03283, EC 1.2.1.3, 1.2.1.47). Catalysed by aldehyde dehydrogenase (NAD+): 102103683, ALDH2 (102102503), 102108888, ALDH16A1 (102105468); aldehyde dehydrogenase family 9 member A1: ALDH9A1 (102099646); aldehyde dehydrogenase family 7 member A1: ALDH7A1.
  4-Trimethylammoniobutanoate => Carnitine. 4-Trimethylammoniobutanoate + 2-Oxoglutarate + Oxygen <=> Carnitine + Succinate + CO2 (R02397, EC 1.14.11.1). Catalysed by gamma-butyrobetaine dioxygenase: BBOX1 (102106518).

Compounds on the reference map, across all species:
Acetyl-CoA; 2-Oxoglutarate; Glycine; Succinate; L-Lysine; Thiamin diphosphate; Butanoyl-CoA; Acetoacetate; 2-Oxoadipate; Acetoacetyl-CoA; L-Pipecolate; 5-Aminopentanoate; N6-(L-1,3-Dicarboxypropyl)-L-lysine; (S)-2,3,4,5-Tetrahydropyridine-2-carboxylate; Carnitine; Glutarate; Glutaryl-CoA; D-Lysine; Crotonoyl-CoA; L-2-Aminoadipate; 5-Aminopentanamide; (R)-2-Hydroxyglutarate; (3S)-3,6-Diaminohexanoate; (S)-3-Hydroxybutanoyl-CoA; 4-Trimethylammoniobutanal; 4-Trimethylammoniobutanoate; (3S,5S)-3,5-Diaminohexanoate; Procollagen 5-hydroxy-L-lysine; (3S)-3-Hydroxy-N6,N6,N6-trimethyl-L-lysine; Cadaverine; Protein lysine; N6-Acetyl-L-lysine; 5-Acetamidopentanoate; (S)-2-Hydroxyglutarate; 6-Amino-2-oxohexanoate; 5-Oxopentanoate; 5-Phosphooxy-L-lysine; (S)-5-Amino-3-oxohexanoic acid; N6,N6,N6-Trimethyl-L-lysine; D-Lysopine; L-2-Aminoadipate 6-semialdehyde; Delta1-Piperideine-2-carboxylate; 5-(D-Galactosyloxy)-L-lysine-procollagen; (2R,5S)-2,5-Diaminohexanoate; L-3-Aminobutyryl-CoA; Protein N6-methyl-L-lysine; Protein N6,N6-dimethyl-L-lysine; Protein N6,N6,N6-trimethyl-L-lysine; 6-Acetamido-2-oxohexanoate; 2-Amino-5-oxohexanoate; [Dihydrolipoyllysine-residue succinyltransferase] S-glutaryldihydrolipoyllysine; 5-Aminopentanal; Enzyme N6-(lipoyl)lysine; Enzyme N6-(dihydrolipoyl)lysine; L-Hydroxylysine; 4-Carboxy-1-hydroxybutyryl-ThPP

Modules complete in this genome:
  Lysine degradation, lysine => saccharopine => acetoacetyl-CoA (M00032)

Related pathways:
  Citrate cycle (TCA cycle); Biotin metabolism
